Organism: Actinidia chinensis
Source: MapMan bin assignment (PLAZA 5.0)

Genes assigned to this bin (4):
Actinidia02719, Actinidia26456, Actinidia36038, Actinidia38744

MapMan bin: Cell wall organisation > hemicellulose > arabinogalactan > biosynthesis > beta-1,6-glucuronosyltransferase
Identifier: 21.2.5.1.3
Parent bin: Cell wall organisation > hemicellulose > arabinogalactan > biosynthesis
